# Nutrient uptake > metal homeostasis > iron > chelation-based strategy uptake > ferric cation-chelator transporter (YSL)

Organism: Solanum lycopersicum
Source: MapMan bin assignment (PLAZA 5.0)

Genes assigned to this bin (8):
Solyc09g074960.1 LOC101263262 LOC101259125 LOC101250365 Solyc03g082620.4 Solyc05g053110.3 Solyc02g005340.4 LOC101265663

Identifier: 25.4.2.2.2
Parent bin: Nutrient uptake > metal homeostasis > iron > chelation-based strategy uptake
